Pathway: Proteasome - Pseudarthrobacter sp. NIBRBAC000502771
KEGG pathway psni03050
Organism: Pseudarthrobacter sp. NIBRBAC000502771 (Prokaryotes > Bacteria > Actinomycetota > Pseudarthrobacter)
Genes are placed on KEGG's reference pathway by orthology. The organism may not use every step.
Class: Genetic Information Processing > Folding, sorting and degradation

## Genes
  arc (NIBR502771_14880): proteasome ATPase [K13527]
  prcA (NIBR502771_14860): proteasome subunit alpha [K03432; EC 3.4.25.1]
  prcB (NIBR502771_14865): proteasome subunit beta [K03433; EC 3.4.25.1]
